Uracil Degradation III (SMP0645634, PW685979)

Organism: Hafnia alvei ATCC 51873
Category: Metabolite Pathway / Metabolic
Propagated by homology from SMP0002040

Compounds and other labels in the diagram:
2-Aminoacrylic acid; 3-Aminoacrylate; Ammonium; an unknown oxidized electron acceptor; an unknown reduced electron acceptor; Carbamic acid; Carbon dioxide; Flavin Mononucleotide; FMNH2; Hydrogen Ion; Hydroxypropionic acid; Malonic semialdehyde; NADP; NADPH; Oxygen; Peroxyaminoacrylate; Uracil; Water

Summary:
Uracil is a pyrimidine nucleobase found in RNA, and can be used as a source of nitrogen for E. coli. There are at least three pathways through which uracil is degraded. This one begins with uracil, which originates from purine degradation. The putative monooxygenase enzyme rutA catalyzes the breakdown of uracil into peroxyaminoacrylate, using FMNH2 as a cofactor. Peroxyaminoacrylate is then broken down into both carbamic acid and 3-aminoacrylate following the addition of a water molecule by the putative isochorismatase family protein rutB. Carbamic acid can then spontaneously, with the addition of a hydrogen ion, split into an ammonium ion and a molecule of carbon dioxide. 3-aminoacrylate, on the other hand, is catalyzed by the UPF0076 protein rutC to form 2-aminoacrylic acid. This compound enters into a reaction catalyzed by protein rutD, which adds a water molecule and hydrogen ion and forms malonic semialdehyde with ammonium being a byproduct. Finally, the putative NADH dehydrogenase/NAD(P)H nitroreductase rutE complex converts malonic semialdehyde into hydroxypropionic acid, which is then used to form other necessary chemicals. The ammonium ions produced will be the important source of nitrogen for the bacteria.